# Riboflavin metabolism - Koleobacter methoxysyntrophicus
KEGG pathway kme00740
Organism: Koleobacter methoxysyntrophicus (Prokaryotes > Bacteria > Clostridia > Koleobacter)
Derived from the reference map by orthology, which does not show that the pathway is active here.
Class: Metabolism > Metabolism of cofactors and vitamins

[Riboflavin biosynthesis, plants and bacteria, GTP => riboflavin/FMN/FAD (module M00125, partly present)]
1. GTP => 2,5-Diamino-6-(5-phospho-D-ribosylamino)pyrimidin-4(3H)-one. GTP + 4 H2O <=> Formate + 2,5-Diamino-6-(5-phospho-D-ribosylamino)pyrimidin-4(3H)-one + 2 Orthophosphate (R00425, EC 3.5.4.25). Catalysed by 3,4-dihydroxy 2-butanone 4-phosphate synthase / GTP cyclohydrolase II: ribBA (H0A61_01483).
2. 2,5-Diamino-6-(5-phospho-D-ribosylamino)pyrimidin-4(3H)-one => 5-Amino-6-(5'-phosphoribosylamino)uracil. 2,5-Diamino-6-(5-phospho-D-ribosylamino)pyrimidin-4(3H)-one + H2O <=> 5-Amino-6-(5'-phosphoribosylamino)uracil + Ammonia (R03459, EC 3.5.4.26). Catalysed by diaminohydroxyphosphoribosylaminopyrimidine deaminase / 5-amino-6-(5-phosphoribosylamino)uracil reductase: ribD_2 (H0A61_01481).
3. 5-Amino-6-(5'-phosphoribosylamino)uracil => 5-Amino-6-(5'-phospho-D-ribitylamino)uracil. 5-Amino-6-(5'-phospho-D-ribitylamino)uracil + NADP+ <=> 5-Amino-6-(5'-phosphoribosylamino)uracil + NADPH + H+ (R03458, EC 1.1.1.193). Catalysed by diaminohydroxyphosphoribosylaminopyrimidine deaminase / 5-amino-6-(5-phosphoribosylamino)uracil reductase: ribD_2.
4. 5-Amino-6-(5'-phospho-D-ribitylamino)uracil => 5-Amino-6-(1-D-ribitylamino)uracil. Reaction R07280. No gene is listed for this step.
5. New starting compound: D-Ribulose 5-phosphate => L-3,4-Dihydroxybutan-2-one 4-phosphate. D-Ribulose 5-phosphate <=> L-3,4-Dihydroxybutan-2-one 4-phosphate + Formate (R07281, EC 4.1.99.12). Catalysed by 3,4-dihydroxy 2-butanone 4-phosphate synthase / GTP cyclohydrolase II: ribBA.
6. 5-Amino-6-(1-D-ribitylamino)uracil + L-3,4-Dihydroxybutan-2-one 4-phosphate => 6,7-Dimethyl-8-(D-ribityl)lumazine. 5-Amino-6-(1-D-ribitylamino)uracil + L-3,4-Dihydroxybutan-2-one 4-phosphate <=> 6,7-Dimethyl-8-(D-ribityl)lumazine + 2 H2O + Orthophosphate (R04457, EC 2.5.1.78). Catalysed by 6,7-dimethyl-8-ribityllumazine synthase: ribH (H0A61_01484).
7. 6,7-Dimethyl-8-(D-ribityl)lumazine => Riboflavin. 2 6,7-Dimethyl-8-(D-ribityl)lumazine <=> Riboflavin + 5-Amino-6-(1-D-ribitylamino)uracil (R00066, EC 2.5.1.9). Catalysed by riboflavin synthase: ribE (H0A61_01482).
8. Riboflavin => FMN. ATP + Riboflavin <=> ADP + FMN (R00549, EC 2.7.1.26). Catalysed by riboflavin kinase / FMN adenylyltransferase: ribF (H0A61_02321).
9. FMN => FAD. ATP + FMN <=> Diphosphate + FAD (R00161, EC 2.7.7.2). Catalysed by riboflavin kinase / FMN adenylyltransferase: ribF.

[Further reactions]
  Dimethylallyl diphosphate => Dimethylallyl phosphate. Dimethylallyl diphosphate + H2O <=> Dimethylallyl phosphate + Orthophosphate (R12896, EC 3.6.1.-). Catalysed by ADP-ribose diphosphatase: nudF (H0A61_02468).
  Prenol => Dimethylallyl phosphate. Prenol + ATP <=> Dimethylallyl phosphate + ADP (R12897, EC 2.7.1.-). Catalysed by hydroxyethylthiazole kinase: thiM (H0A61_01723).
